Phosphotransferase system (PTS) - Pseudomonas simiae PCL1751
KEGG pathway pfw02060
Organism: Pseudomonas simiae PCL1751 (Prokaryotes > Bacteria > other Gammaproteobacteria > Pseudomonas)
Genes are placed on KEGG's reference pathway by orthology. The organism may not use every step.
Class: Environmental Information Processing > Membrane transport

Interactions and regulation (reference wiring, genes placed by orthology)
* Key: -> activation, -| inhibition, => induced expression, =| repressed expression, --- binding, -+- dissociation, ..> indirect effect, -/- lost interaction, ... state change.
* fruB/nagF/PF1751_v1c45210 [fruB] -> fruA (phosphorylation)
* fruK is linked to beta-D-Fructose 1,6-bisphosphate (relation type not given)
* N-Acetyl-D-glucosamine is linked to nagE (relation type not given)
* nagE is linked to N-Acetyl-D-glucosamine 6-phosphate (relation type not given)
* ptsP -> ptsH (phosphorylation)
* ptsH -> ptsN (phosphorylation)
* Nitrogen is linked to ptsN (relation type not given)
* alpha,alpha-Trehalose is linked to treB (relation type not given)
* treB is linked to alpha,alpha'-Trehalose 6-phosphate (relation type not given)
* Cellobiose/Chitobiose is linked to PF1751_v1c29700 [celB] (relation type not given)
* PF1751_v1c29700 [celB] is linked to N,N'-Diacetylchitobiose 6'-phosphate/6-Phospho-beta-D-glucosyl-(1,4)-D-glucose (relation type not given)

Genes
* fruK (PF1751_v1c07740): 1-phosphofructokinase [K00882; EC 2.7.1.56]
* PF1751_v1c29700: phosphotransferase system, EIIC domain/cyclic diguanylate phosphodiesterase (EAL) domain protein [K02761]
* fruA (PF1751_v1c07750): PTS system fructose-specific transporter subunit IIBC [K02770; EC 2.7.1.202]
* nagE (PF1751_v1c45160): PTS system N-acetylglucosamine-specific transporter subunit IIBC [K02804; EC 2.7.1.193]
* ptsN (PF1751_v1c08470): PTS transporter subunit IIA-like nitrogen-regulatory protein PtsN [K02806; EC 2.7.1.-]
* treB (PF1751_v1c45240): PTS system trehalose-specific transporter subunit IIBC [K02819; EC 2.7.1.201]
* ptsP (PF1751_v1c52340): phosphoenolpyruvate-protein phosphotransferase [K08484; EC 2.7.3.9]
* ptsH (PF1751_v1c08450): phosphocarrier protein HPr [K08485]
* fruB (PF1751_v1c07730): multiphosphoryl transfer protein FruB [K23993; EC 2.7.3.9, 2.7.1.202]
* nagF (PF1751_v1c45150): PTS system, N-acetylglucosamine-specific IIA component [K23993; EC 2.7.3.9, 2.7.1.202]
* PF1751_v1c45210: phosphotransferase system, glucose-specific EI/HPr/EIIA component [K23993; EC 2.7.3.9, 2.7.1.202]
